# Multi-process regulation > SnRK1-kinase regulatory system > SnRK1 protein kinase complex

Organism: Brassica napus
Source: MapMan bin assignment (PLAZA 5.0)

Multi-process regulation > SnRK1-kinase regulatory system > SnRK1 protein kinase complex > catalytic subunit alpha (11):
- BNapus_Darmor_BZH_scaffold_113p00080
- BNapus_Darmor_BZH_scaffold_97p00080
- A04p12180
- C04p45830
- C09p75440
- A05p44860
- C02p55340
- C03p39800
- A02p36410
- C07p38050
- A06p40100

Multi-process regulation > SnRK1-kinase regulatory system > SnRK1 protein kinase complex > regulatory subunit beta (8):
- A03p49760
- A07p18590
- A08p12270
- A10p18890
- BNapus_Darmor_BZH_scaffold_38p01050
- C04p23500
- C07p47820
- C09p54890

Multi-process regulation > SnRK1-kinase regulatory system > SnRK1 protein kinase complex > regulatory subunit gamma (8):
- C06p43610
- A06p19130
- C01p32240
- A07p36250
- A02p16170
- C02p26950
- A01p25670
- C08p23570

Multi-process regulation > SnRK1-kinase regulatory system > SnRK1 protein kinase complex > regulatory subunit betagamma (6):
- A06p05840
- A08p34850
- A09p65620
- C05p07050
- C08p12410
- C08p49700

Identifier: 27.3.1
Parent bin: Multi-process regulation > SnRK1-kinase regulatory system
Child terms with annotated genes: Multi-process regulation > SnRK1-kinase regulatory system > SnRK1 protein kinase complex > catalytic subunit alpha (11); Multi-process regulation > SnRK1-kinase regulatory system > SnRK1 protein kinase complex > regulatory subunit beta (8); Multi-process regulation > SnRK1-kinase regulatory system > SnRK1 protein kinase complex > regulatory subunit gamma (8); Multi-process regulation > SnRK1-kinase regulatory system > SnRK1 protein kinase complex > regulatory subunit betagamma (6)
